S-adenosyl-L-methionine biosynthesis in Endocarpon pusillum

Class: Amino-acid biosynthesis. Proteins placed by automatic annotation (unreviewed entries).

Sub-pathway: S-adenosyl-L-methionine from L-methionine
Step 1 of 1: methionine adenosyltransferase (EC 2.5.1.6). Genes: GJ744_000715 (A0A8H7E2A1)
  L-methionine + ATP + H2O = S-adenosyl-L-methionine + phosphate + diphosphate [RHEA:21080]

Not placed at a step:
Other members. Genes: GJ744_009302 (A0A8H7E2T7)
